IMP biosynthesis via de novo pathway in Pelotomaculum thermopropionicum SI

Class: Purine metabolism. Proteins placed by automatic annotation (unreviewed entries).

Sub-pathway: IMP from 5-formamido-1-(5-phospho-D-ribosyl)imidazole-4-carboxamide
Step 1 of 1: IMP cyclohydrolase (EC 3.5.4.10); phosphoribosylaminoimidazolecarboxamide formyltransferase (EC 2.1.2.3). Genes: PurH (PTH_2541, A5CZ47)
  IMP + H2O = 5-formamido-1-(5-phospho-D-ribosyl)imidazole-4-carboxamide [RHEA:18445]
  (6R)-10-formyltetrahydrofolate + 5-amino-1-(5-phospho-beta-D-ribosyl)imidazole-4-carboxamide = 5-formamido-1-(5-phospho-D-ribosyl)imidazole-4-carboxamide + (6S)-5,6,7,8-tetrahydrofolate [RHEA:22192]

Sub-pathway: N(1)-(5-phospho-D-ribosyl)glycinamide from 5-phospho-alpha-D-ribose 1-diphosphate
Step 1 of 2: amidophosphoribosyltransferase (EC 2.4.2.14). Genes: PurF (PTH_2545, A5CZ51)
  5-phospho-beta-D-ribosylamine + L-glutamate + diphosphate = 5-phospho-alpha-D-ribose 1-diphosphate + L-glutamine + H2O [RHEA:14905]
Step 2 of 2: phosphoribosylamine--glycine ligase (EC 6.3.4.13). Genes: PurD (PTH_2540, A5CZ46)
  5-phospho-beta-D-ribosylamine + glycine + ATP = N(1)-(5-phospho-beta-D-ribosyl)glycinamide + ADP + phosphate + H(+) [RHEA:17453]

Sub-pathway: N(2)-formyl-N(1)-(5-phospho-D-ribosyl)glycinamide from N(1)-(5-phospho-D-ribosyl)glycinamide (10-formyl THF route)
Step 1 of 1: phosphoribosylglycinamide formyltransferase 1 (EC 2.1.2.2). Genes: PurN (PTH_2543, A5CZ48)
  N(1)-(5-phospho-beta-D-ribosyl)glycinamide + (6R)-10-formyltetrahydrofolate = N(2)-formyl-N(1)-(5-phospho-beta-D-ribosyl)glycinamide + (6S)-5,6,7,8-tetrahydrofolate + H(+) [RHEA:15053]

Sub-pathway: 5-amino-1-(5-phospho-D-ribosyl)imidazole from N(2)-formyl-N(1)-(5-phospho-D-ribosyl)glycinamide
Step 1 of 2: phosphoribosylformylglycinamidine synthase (EC 6.3.5.3). Genes: PurL (PTH_1429, A5D2D1)
  N(2)-formyl-N(1)-(5-phospho-beta-D-ribosyl)glycinamide + L-glutamine + ATP + H2O = 2-formamido-N(1)-(5-O-phospho-beta-D-ribosyl)acetamidine + L-glutamate + ADP + phosphate + H(+) [RHEA:17129]
Step 1 of 2: phosphoribosylformylglycinamidine synthase (EC 6.3.5.3); glutaminase (EC 3.5.1.2). Genes: PurL (PTH_1430, A5D2D2)
  N(2)-formyl-N(1)-(5-phospho-beta-D-ribosyl)glycinamide + L-glutamine + ATP + H2O = 2-formamido-N(1)-(5-O-phospho-beta-D-ribosyl)acetamidine + L-glutamate + ADP + phosphate + H(+) [RHEA:17129]
  L-glutamine + H2O = L-glutamate + NH4(+) [RHEA:15889]
Step 2 of 2: phosphoribosylformylglycinamidine cyclo-ligase (EC 6.3.3.1). Genes: PurM (PTH_2544, A5CZ50)
  2-formamido-N(1)-(5-O-phospho-beta-D-ribosyl)acetamidine + ATP = 5-amino-1-(5-phospho-beta-D-ribosyl)imidazole + ADP + phosphate + H(+) [RHEA:23032]

Sub-pathway: 5-amino-1-(5-phospho-D-ribosyl)imidazole-4-carboxylate from 5-amino-1-(5-phospho-D-ribosyl)imidazole (N5-CAIR route)
Step 2 of 2: 5-(carboxyamino)imidazole ribonucleotide mutase (EC 5.4.99.18). Genes: purE (PTH_2548, A5CZ54)
  5-carboxyamino-1-(5-phospho-D-ribosyl)imidazole + H(+) = 5-amino-1-(5-phospho-D-ribosyl)imidazole-4-carboxylate [RHEA:13193]

Sub-pathway: 5-amino-1-(5-phospho-D-ribosyl)imidazole-4-carboxamide from 5-amino-1-(5-phospho-D-ribosyl)imidazole-4-carboxylate
Step 1 of 2: phosphoribosylaminoimidazolesuccinocarboxamide synthase (EC 6.3.2.6). Genes: PurC (PTH_2546, A5CZ52)
  5-amino-1-(5-phospho-D-ribosyl)imidazole-4-carboxylate + L-aspartate + ATP = (2S)-2-[5-amino-1-(5-phospho-beta-D-ribosyl)imidazole-4-carboxamido]succinate + ADP + phosphate + 2 H(+) [RHEA:22628]
Step 2 of 2: adenylosuccinate lyase (EC 4.3.2.2). Genes: PurB (PTH_2547, A5CZ53)
  N(6)-(1,2-dicarboxyethyl)-AMP = fumarate + AMP [RHEA:16853]
  (2S)-2-[5-amino-1-(5-phospho-beta-D-ribosyl)imidazole-4-carboxamido]succinate = 5-amino-1-(5-phospho-beta-D-ribosyl)imidazole-4-carboxamide + fumarate [RHEA:23920]
